Photosynthesis > photophosphorylation > linear electron flow > ferredoxin-NADP reductase (FNR) activity > FNR membrane-tethering
Eucalyptus grandis, MapMan bin assignment (PLAZA 5.0)

Identifier: 1.1.5.2.2
Parent bin: Photosynthesis > photophosphorylation > linear electron flow > ferredoxin-NADP reductase (FNR) activity
Child terms with annotated genes: Photosynthesis > photophosphorylation > linear electron flow > ferredoxin-NADP reductase (FNR) activity > FNR membrane-tethering > FNR-recruitment protein (TROL) (1); Photosynthesis > photophosphorylation > linear electron flow > ferredoxin-NADP reductase (FNR) activity > FNR membrane-tethering > FNR-interacting protein (TIC62) (2)

Photosynthesis > photophosphorylation > linear electron flow > ferredoxin-NADP reductase (FNR) activity > FNR membrane-tethering > FNR-recruitment protein (TROL) (1):
- LOC104443375 (rhodanese-like domain-containing protein 4, chloroplastic)

Photosynthesis > photophosphorylation > linear electron flow > ferredoxin-NADP reductase (FNR) activity > FNR membrane-tethering > FNR-interacting protein (TIC62) (2):
Eucgr.G01505, LOC104452656
